AMP biosynthesis via de novo pathway in Dolosigranulum pigrum ATCC 51524

Class: Purine metabolism. Proteins placed by automatic annotation (unreviewed entries).

Sub-pathway: AMP from IMP
Step 1 of 2: adenylosuccinate synthase (EC 6.3.4.4). Genes: purA (HMPREF9703_01628, H3NGI6)
  IMP + L-aspartate + GTP = N(6)-(1,2-dicarboxyethyl)-AMP + GDP + phosphate + 2 H(+) [RHEA:15753]
Step 2 of 2: adenylosuccinate lyase (EC 4.3.2.2). Genes: HMPREF9703_00525 (H3NDL4)
  N(6)-(1,2-dicarboxyethyl)-AMP = fumarate + AMP [RHEA:16853]
  (2S)-2-[5-amino-1-(5-phospho-beta-D-ribosyl)imidazole-4-carboxamido]succinate = 5-amino-1-(5-phospho-beta-D-ribosyl)imidazole-4-carboxamide + fumarate [RHEA:23920]
